Carnitine biosynthesis in Pantherophis guttatus

Class: Amine and polyamine biosynthesis. Proteins placed by automatic annotation (unreviewed entries).

Member: trimethyllysine dioxygenase (EC 1.14.11.8). Genes: TMLHE (A0A6P9CLE1)
  N(6),N(6),N(6)-trimethyl-L-lysine + 2-oxoglutarate + O2 = (3S)-3-hydroxy-N(6),N(6),N(6)-trimethyl-L-lysine + succinate + CO2 [RHEA:14181]
Member: gamma-butyrobetaine dioxygenase (EC 1.14.11.1). Genes: BBOX1 (A0A6P9BP76)
  4-(trimethylamino)butanoate + 2-oxoglutarate + O2 = carnitine + succinate + CO2 [RHEA:24028]
